A KEGG organism pathway
Organism: Dermacentor albipictus (winter tick) (Eukaryotes > Animals > other Arthropods > Chelicerates)
Projected from a reference pathway through KEGG orthologs, so not all of it need apply to this organism.

[Genes]
* Rpn3 (135910400): (RefSeq) 26S proteasome non-ATPase regulatory subunit 3 isoform X1 [K03033]
* 135916117: 26S proteasome non-ATPase regulatory subunit 9 [K06693]
* Rpn5 (135917151): (RefSeq) 26S proteasome non-ATPase regulatory subunit 12 [K03035]
* Rpn6 (135915029): (RefSeq) 26S proteasome non-ATPase regulatory subunit 11 isoform X1 [K03036]
* 135910805: 26S proteasome non-ATPase regulatory subunit 6-like [K03037]
* 135921188: 26S proteasome non-ATPase regulatory subunit 6-like [K03037]
* Rpn8 (139054167): (RefSeq) 26S proteasome non-ATPase regulatory subunit 7 [K03038]
* 135896097: 26S proteasome non-ATPase regulatory subunit 13-like isoform X1 [K03039]
* 135901683: 26S proteasome non-ATPase regulatory subunit 13-like [K03039]
* Rpn11 (135902538): (RefSeq) 26S proteasome non-ATPase regulatory subunit 14 [K03030]
* Rpn12 (135919753): (RefSeq) 26S proteasome non-ATPase regulatory subunit 8 [K03031]
* Sem1 (135899540): (RefSeq) 26S proteasome complex subunit SEM1 [K10881]
* 135902893: 26S proteasome non-ATPase regulatory subunit 4-like isoform X1 [K03029]
* 135902906: 26S proteasome non-ATPase regulatory subunit 4-like isoform X1 [K03029]
* Rpn1 (139049667): (RefSeq) 26S proteasome non-ATPase regulatory subunit 2 [K03028]
* Rpn2 (135904862): (RefSeq) 26S proteasome non-ATPase regulatory subunit 1 [K03032]
* Rpn13 (135901300): (RefSeq) proteasomal ubiquitin receptor ADRM1-B isoform X1 [K06691]
* Rpt1 (135904521): (RefSeq) 26S proteasome regulatory subunit 7 [K03061]
* Rpt2 (135920396): (RefSeq) 26S proteasome regulatory subunit 4 isoform X1 [K03062]
* 135915053: 26S proteasome regulatory subunit 8 isoform X1 [K03066]
* Rpt4 (135919734): (RefSeq) 26S proteasome regulatory subunit 10B isoform X1 [K03064]
* Rpt5 (139048974): (RefSeq) 26S proteasome regulatory subunit 6A-B [K03065]
* 135910104: 26S proteasome regulatory subunit 6B [K03063]
* REG (135915056): (RefSeq) proteasome activator complex subunit 3 isoform X1 [K06698]
* 135916476: proteasome activator complex subunit 4A-like [K06699]
* 135896350: proteasome subunit alpha type-6-like [K02730; EC 3.4.25.1]
* Prosalpha2 (139059021): (RefSeq) proteasome subunit alpha type-2 [K02726; EC 3.4.25.1]
* 135903147: proteasome subunit alpha type-4-like [K02728; EC 3.4.25.1]
* Prosalpha4 (139052862): (RefSeq) proteasome subunit alpha type-7 [K02731; EC 3.4.25.1]
* Prosalpha5 (135902302): (RefSeq) proteasome subunit alpha type-5 [K02729; EC 3.4.25.1]
* Prosalpha6 (135920289): (RefSeq) proteasome subunit alpha type-1 [K02725; EC 3.4.25.1]
* Prosalpha7 (135913896): (RefSeq) proteasome subunit alpha type-3 [K02727; EC 3.4.25.1]
* Prosbeta1 (135900790): (RefSeq) proteasome subunit beta type-6 [K02738; EC 3.4.25.1]
* Prosbeta2 (135912477): (RefSeq) proteasome subunit beta type-7 [K02739; EC 3.4.25.1]
* Prosbeta3 (135919383): (RefSeq) proteasome subunit beta type-3 [K02735; EC 3.4.25.1]
* 139061073: proteasome subunit beta type-2-like [K02734; EC 3.4.25.1]
* 139050256: proteasome subunit beta type-5-like [K02737; EC 3.4.25.1]
* Prosbeta6 (135906159): (RefSeq) proteasome subunit beta type-1 [K02732; EC 3.4.25.1]
* Prosbeta7 (135917789): (RefSeq) proteasome subunit beta type-4 [K02736; EC 3.4.25.1]
* 135906168: proteasome inhibitor PI31 subunit-like [K06700]
* 139057876: proteasome inhibitor PI31 subunit-like [K06700]
* Pomp (135914093): (RefSeq) proteasome maturation protein [K11599]

The pathway described above: Proteasome - Dermacentor albipictus (winter tick)
KEGG pathway dalb03050
Class: Genetic Information Processing > Folding, sorting and degradation
